Vitamins and Cofactor Biosynthesis in Sphaerochaeta globosa str Buddy
Subsystem of EMBL GEMs Sphaerochaeta globosa str Buddy, a genome-scale metabolic model of Sphaerochaeta globosa str Buddy. It holds 3 reactions and 1 gene.
The model file names no subsystems; reactions are grouped by the subsystem or pathway that their identifiers have in BiGG, VMH, KEGG or MetaCyc, so a group may be only a fragment of its pathway.

reaction | equation | compartment | EC | gene rule | PMID
2C-methyl-D-erythritol 2,4 cyclodiphosphate dehydratase | 2-C-methyl-D-erythritol 2,4-cyclodiphosphate + H+ + Ferredoxin (reduced form 4:2) -> 1-hydroxy-2-methyl-2-(E)-butenyl 4-diphosphate + H2O + Ferredoxin (oxidized form 4:2) | cytosol | - | WP_013607118.1 | -
5,10-methylenetetrahydrofolate reductase (FADH2) | FADH2 + H+ + 5,10-Methylenetetrahydrofolate -> 5-Methyltetrahydrofolate + FAD | cytosol | 1.7.99.5 | - | -
Phosphopantothenate-cysteine ligase | D-4'-Phosphopantothenate + CTP + L-Cysteine -> N-((R)-4-Phosphopantothenoyl)-L-cysteine + CDP + H+ + Phosphate | cytosol | 6.3.2.5 | - | -